A KEGG organism pathway
Organism: Lepidochelys kempii (Atlantic ridley) (Eukaryotes > Animals > Reptiles > Testudines)
Derived from the reference map by orthology, which does not show that the pathway is active here.
Only part of this genome's gene assignments is listed here.

Interactions and regulation (reference wiring, genes placed by orthology):
PTCH1/PTCH2 inhibits SMO.
IHH/SHH binds DISP1.
IQCE binds the complex of EFCAB7 + EVC.
The complex of ARRB1 + KIF3A activates GLI1/GLI2/GLI3.
GLI1/GLI2/GLI3 binds SUFU and KIF7.
KIF3A binds ARRB1.
3',5'-Cyclic AMP activates 140900691 [PKA]/140900709 [PKA].
140900691 [PKA]/140900709 [PKA] binds CSNK1A1 group (CSNK1A1, CSNK1G2, CSNK1G3, CSNK1G1, CSNK1D) and GSK3B.
140900691 [PKA]/140900709 [PKA] activates GLI1/GLI2/GLI3 by phosphorylation.
HHIP inhibits IHH/SHH.
IHH/SHH activates PTCH1/PTCH2 and LRP2/BOC/CDON.
PTCH1/PTCH2 binds LRP2/BOC/CDON.
MEGF8 inhibits SMO.
MGRN1 inhibits SMO.
MOSMO inhibits SMO.
EVC binds SMO.
SMO inhibits 140900691 [PKA]/140900709 [PKA].
SMO binds ARRB1.
GRK3/GRK2 binds CSNK1A1 group.
GRK3/GRK2 activates SMO.
CSNK1A1 group activates SMO by phosphorylation.
GLI1/GLI2/GLI3 represses expression of GLI1/GLI2/GLI3, PTCH1/PTCH2, HHIP, CCND1/CCND2 and BCL2.
CUL1 binds BTRC/FBXW11.
The complex of CUL1 + BTRC/FBXW11 ubiquitinates GLI1/GLI2/GLI3.
The complex of CUL3 + SPOPL/SPOP ubiquitinates SUFU.
CUL3 binds SPOPL/SPOP.
The complex of SPOPL/SPOP + CUL3 ubiquitinates GLI1/GLI2/GLI3.
GLI1/GLI2/GLI3 induces expression of GLI1/GLI2/GLI3, PTCH1/PTCH2, HHIP, CCND1/CCND2 and BCL2.

Genes:
GRK3 (140898763): beta-adrenergic-receptor kinase [K00910; EC 2.7.11.15]
GRK2 (140912434): beta-adrenergic-receptor kinase [K00910; EC 2.7.11.15]
BCL2 (140907073): apoptosis regulator Bcl-2 [K02161]
GSK3B (140897093): glycogen synthase kinase 3 beta [K03083; EC 2.7.11.26]
CUL1 (140907260): cullin 1 [K03347]
BTRC (140915088): F-box and WD-40 domain protein 1/11 [K03362]
FBXW11 (140915751): F-box and WD-40 domain protein 1/11 [K03362]
CUL3 (140917337): cullin 3 [K03869]
140900691: cAMP-dependent protein kinase catalytic subunit alpha-like [K04345; EC 2.7.11.11]
140900709: cAMP-dependent protein kinase catalytic subunit alpha [K04345; EC 2.7.11.11]
ARRB1 (140907583): beta-arrestin [K04439]
CCND1 (140912800): G1/S-specific cyclin-D1 [K04503]
PTCH1 (140911602): patched 1 [K06225]
SMO (140905498): smoothened [K06226]
SUFU (140915076): suppressor of fused [K06229]
GLI3 (140907281): zinc finger protein GLI3 [K06230]
HHIP (140910426): hedgehog interacting protein [K06231]
LRP2 (140895617): low density lipoprotein-related protein 2 [K06233]
CSNK1A1 (140915708): casein kinase 1, alpha [K08957; EC 2.7.11.1]
CSNK1G2 (140903094): casein kinase 1, gamma [K08958; EC 2.7.11.1]
CSNK1G3 (140911550): casein kinase 1, gamma [K08958; EC 2.7.11.1]
CSNK1G1 (140918534): casein kinase 1, gamma [K08958; EC 2.7.11.1]
CSNK1D (140897824): casein kinase 1, delta [K08959; EC 2.7.11.1]
CCND2 (140899368): G1/S-specific cyclin-D2 [K10151]
KIF3A (140915644): kinesin family member 3A [K10394]
SPOPL (140895518): speckle-type POZ protein [K10523]
SPOP (140903775): speckle-type POZ protein [K10523]
MGRN1 (140918410): E3 ubiquitin-protein ligase MGRN1 [K10604; EC 2.3.2.27]
PTCH2 (140916364): patched 2 [K11101]
SHH (140907790): sonic hedgehog [K11988]
IHH (140895242): indian hedgehog [K11989]
GLI1 (140900864): zinc finger protein GLI1 [K16797]
GLI2 (140895251): zinc finger protein GLI2 [K16798]
KIF7 (140895027): kinesin family member 7 [K18806]
EVC (140910761): ellis van creveld syndrome protein 1 [K19605]
BOC (140896502): brother of CDO [K20020]
CDON (140901575): cell adhesion molecule-related/down-regulated by oncogenes [K20033]
MOSMO (140918250): modulator of smoothened protein [K23663]
MEGF8 (140903006): multipile epidermal growth factor-like domains protein 8 [K23664]
EFCAB7 (140916206): EF-hand calcium-binding domain-containing protein 7 [K23852]
IQCE (140918176): IQ domain-contaning protein E [K24677]
HHATL (140906086): protein-cysteine N-palmitoyltransferase HHAT-like protein [K24679]
DISP1 (140909467): protein dispatched 1 [K24680]

This pathway is Hedgehog signaling pathway - Lepidochelys kempii (Atlantic ridley).
KEGG pathway lkp04340
Class: Environmental Information Processing > Signal transduction
